Cell wall organisation > hemicellulose > arabinogalactan > modification > beta-1,3-galactosidase (GH43)
Eucalyptus grandis, MapMan bin assignment (PLAZA 5.0)

Identifier: 21.2.5.2.1
Parent bin: Cell wall organisation > hemicellulose > arabinogalactan > modification

Genes assigned to this bin (2):
- LOC104414023 (uncharacterized LOC104414023)
- LOC104418439 (uncharacterized LOC104418439)
